EMBL GEMs Nocardia cummidelens NBRC 100378: genome-scale metabolic model of Nocardia cummidelens NBRC 100378
Built automatically with CarveMe from the RefSeq genome (Machado et al. 2018, PMID 30192979).

The model has 1494 reactions, 1063 metabolites and 1024 genes. Metabolites by compartment: cytosol 807, extracellular space 134, periplasm 122.
The model file names no subsystems; reactions are grouped by the subsystem or pathway that their identifiers have in BiGG, VMH, KEGG or MetaCyc, so a group may be only a fragment of its pathway.

Subsystems (reactions, genes):
- Exchange and demand reactions: 136, 0
- Cofactor and Prosthetic Group Biosynthesis: 122, 137
- Transport, Inner Membrane: 117, 74
- Cell Envelope Biosynthesis: 107, 58
- Nucleotide Salvage Pathway: 94, 78
- Alternate Carbon Metabolism: 86, 85
- Transport: 75, 84
- Glycerophospholipid metabolism: 70, 22
- Membrane Lipid Metabolism: 51, 39
- Transport, Outer Membrane Porin: 37, 1
- Arginine and proline metabolism: 35, 40
- Inorganic Ion Transport and Metabolism: 29, 20
- Transport, extracellular: 27, 23
- Glycolysis / Gluconeogenesis: 21, 39
- Reactions with no subsystem: 21, 16
- Purine and Pyrimidine Biosynthesis: 20, 24
- Valine, leucine, and isoleucine metabolism: 19, 19
- Tyrosine, Tryptophan, and Phenylalanine Metabolism: 19, 19
- Oxidative Phosphorylation: 17, 36
- Folate Metabolism: 17, 15
- Methionine Metabolism: 16, 13
- Citric Acid Cycle: 13, 20
- Fatty Acid Metabolism: 13, 9
- Membrane Metabolism: 12, 3
- Threonine and Lysine Metabolism: 12, 20
- Pyruvate metabolism: 11, 14
- Histidine metabolism: 11, 13
- Pentose phosphate pathway: 11, 12
- Carbohydrates and related molecules: 10, 6
- Glycine and Serine Metabolism: 10, 13
- Nitrogen metabolism: 9, 12
- Transport, Outer Membrane: 8, 2
- Cysteine Metabolism: 8, 16
- Anaplerotic Reactions: 8, 9
- Tyrosine metabolism: 7, 8
- Vitamins and Cofactor Biosynthesis: 7, 5
- Alanine and Aspartate Metabolism: 7, 11
- Phosphate and sulfur: 7, 1
- Lipids: 6, 7
- Redox Metabolism: 6, 12
- Lysine metabolism: 6, 8
- Sterol Biosynthesis: 6, 3
- Fatty acid activation: 6, 10
- Glutamate metabolism: 6, 7
- Sulfur metabolism: 5, 4
- 4 hydroxyphenylacetate catabolism: 5, 3
- Methylglyoxal Metabolism: 4, 6
- Aromatic Compound degradation: 4, 3
- Putative Transporters: 4, 2
- Polyprenyl Metabolism: 4, 1
- Valine, leucine and isoleucine degradation: 4, 4
- Lipopolysaccharide Biosynthesis / Recycling: 4, 0
- Aromatic Acid Breakdown: 3, 2
- Fatty Acid Degradation: 3, 10
- Propanoate metabolism: 3, 9
- Nucleotide Metabolism: 3, 3
- TCA cycle: 3, 8
- Other Amino Acid Metabolism: 3, 3
- Glycine, serine and threonine metabolism: 3, 5
- Starch and sucrose metabolism: 3, 3
- Membrane bioenergetics: 3, 2
- Pyrimidine metabolism: 3, 2
- Central Metabolism: 3, 6
- Glyoxylate Metabolism: 3, 3
- Fatty acid synthesis: 3, 2
- Fructose and mannose metabolism: 3, 3
- Energy Metabolism: 3, 3
- Purine synthesis: 2, 1
- Amino Acid Metabolism: 2, 4
- Glycerolipid metabolism: 2, 6
- Alternate Carbon and Nitrogen source, Amines and Polyamines Metabolism: 2, 3
- Butanoate metabolism: 2, 4
- Transport, ABC system: 2, 8
- Amino acids and related molecules: 2, 1
- Riboflavin metabolism: 2, 2
- Photosynthesis: 2, 1
- Galactose metabolism: 2, 1
- Glucan Metabolism: 2, 1
- Glyoxylate and dicarboxylate metabolism: 2, 5
- Calvin cycle/Pentose phosphate pathway: 2, 0
- Channel-type facilitator: 2, 7
- Sugar Metabolism: 2, 2
- Biomass and maintenance functions: 2, 4
- Gluconeogenesis: 2, 4
- Respiration: 2, 2
- Cofactor Metabolism: 2, 2
- Benzoate degradation: 1, 2
- Urea cycle and metabolism of amino groups: 1, 1
- Aminosugars metabolism: 1, 1
- Transport of unknown mechanism: 1, 0
- Thiamine metabolism: 1, 1
- IMP Biosynthesis: 1, 3
- Murein Recycling: 1, 1
- Ubiquinone Biosynthesis: 1, 1
- Starch metabolism: 1, 1
- Folate biosynthesis: 1, 0
- UTP/CTP de novo Synthesis: 1, 1
- Methane metabolism: 1, 2
- Wood Ljungadhl Pathway: 1, 1
- One carbon pool by folate: 1, 1
- Glycogen Metabolism: 1, 1
- Glutathione metabolism: 1, 1
- Terpenoid backbone biosynthesis: 1, 1
- Glycine, serine, alanine, and threonine metabolism: 1, 1
- Citrate cycle (TCA cycle): 1, 1
- Fatty acid elongation: 1, 2
- Laminarine Metabolism: 1, 1
- Inositol phosphate metabolism: 1, 2
- 1 2 Propanediol Catabolism: 1, 1
- Inositol Metabolism: 1, 2
- Nicotinate and nicotinamide metabolism: 1, 1
- Purine metabolism: 1, 1
- Other: 1, 0
- NAD Metabolism: 1, 0
- Nitrite metabolism: 1, 1
- CoA Biosynthesis: 1, 1
- Vitamin B6 metabolism: 1, 1
- Pyridoxine Metabolism: 1, 1
- Carbon fixation: 1, 2
- Nucleotides: 1, 2
- Secondary transporters: 1, 0
- Oxidoreduction of electron transfer metabolites: 1, 1
- Cofactor and Prosthetic Group Metabolism: 1, 4
- Tryptophan metabolism: 1, 3
- UREA CYCLE: 1, 3
- Nucleotides and nucleic acids: 1, 4
- Aromatic Compounds Degradation, B Ketoadipate pathway: 1, 0

Biomass reaction Biomass reaction: 0.000215957 10-Formyltetrahydrofolate + 0.497466 L-Alanine + 0.000215957 S-Adenosyl-L-methionine + 0.286451 L-Arginine + 0.233442 L-Asparagine + 0.233442 L-Aspartate + 52.4155 ATP + 0.00504062 Calcium + 0.00504062 Chloride + 0.000557809 Coenzyme A + 9.68419e-05 Co2+ + 0.129292 CTP + 0.000686609 Cu2+ + 0.0886878 L-Cysteine + 0.0253397 DATP + 0.0261638 DCTP + 0.0261638 DGTP + 0.0253397 DTTP + 0.000215957 Flavin adenine dinucleotide oxidized + 0.00650293 Fe2+ + 0.00756142 Fe3+ + 0.254849 L-Glutamine + 0.254849 L-Glutamate + 0.59329 Glycine + 0.208303 GTP + 47.0666 H2O + 0.0917461 L-Histidine + 0.281354 L-Isoleucine + 0.189029 Potassium + 0.436303 L-Leucine + 0.332324 L-Lysine + 0.148832 L-Methionine + 0.00840103 Magnesium + 0.000215957 5,10-Methylenetetrahydrofolate + 0.000669178 Mn2+ + 9.68419e-05 Menaquinol 8 + 0.00177318 Nicotinamide adenine dinucleotide + 0.000432883 Nicotinamide adenine dinucleotide phosphate + 0.179414 L-Phenylalanine + 0.214074 L-Proline + 0.000215957 Pyridoxal 5'-phosphate + 0.000215957 Riboflavin + 0.208977 L-Serine + 0.004201 Sulfate + 0.000215957 5,6,7,8-Tetrahydrofolate + 0.000215957 Thiamine diphosphate + 0.245675 L-Threonine + 0.0550478 L-Tryptophan + 0.133541 L-Tyrosine + 0.0968419 Undecaprenyl-diphospho-N-acetylmuramoyl-(N-acetylglucosamine)-L-ala-D-glu-meso-2,6-diaminopimeloyl-D-ala-D-ala + 0.139553 UTP + 0.409798 L-Valine + 0.000330231 Zinc => 52.2462 ADP + 52.2462 H+ + 52.242 Phosphate + 0.749462 Diphosphate